Thiamine metabolism in Methanosarcina barkeri MS
Subsystem of KBase model GCF_000970025.1, a genome-scale metabolic model of Methanosarcina barkeri MS. It holds 6 reactions and 5 genes.
The model file names no subsystems; reactions are grouped by the subsystem or pathway that their identifiers have in BiGG, VMH, KEGG or MetaCyc, so a group may be only a fragment of its pathway.

- ATP + Toxopyrimidine <-> ADP + H+ + 4-Amino-5-phosphomethyl-2-methylpyrimidine in the cytosol. ATP:4-amino-5-hydroxymethyl-2-methylpyrimidine 5-phosphotransferase (EC 2.7.1.49), encoded by thiD [MSBRM_RS06860].
- ATP + H+ + 4-Amino-5-phosphomethyl-2-methylpyrimidine <-> ADP + 4-Amino-2-methyl-5-diphosphomethylpyrimidine in the cytosol. ATP:4-amino-2-methyl-5-phosphomethylpyrimidine phosphotransferase (EC 2.7.4.7), encoded by thiD [MSBRM_RS06860].
- 4-Methyl-5--2-phosphoethyl-thiazole + 4-Amino-2-methyl-5-diphosphomethylpyrimidine <-> PPi + Thiamine phosphate in the cytosol. 2-methyl-4-amino-5-hydroxymethylpyrimidine-diphosphate:4-methyl-5-(2-phosphoethyl)-thiazole 2-methyl-4-aminopyridine-5-methenyltransferase (EC 2.5.1.3), encoded by (MSBRM_RS08370 and thiD [MSBRM_RS06860]) or thiE [MSBRM_RS06265].
- ATP + H+ + Thiamine phosphate <-> ADP + TPP in the cytosol. ATP:thiamin-phosphate phosphotransferase (EC 2.7.4.16), encoded by thiL [MSBRM_RS18320].
- ATP + 4-Methyl-5--2-hydroxyethyl-thiazole <-> ADP + H+ + 4-Methyl-5--2-phosphoethyl-thiazole in the cytosol. ATP:4-methyl-5-(2-hydroxyethyl)-thiazole 2-phosphotransferase (EC 2.7.1.50), encoded by thiM [MSBRM_RS06260].
- Pyruvate + H+ + Glyceraldehyde3-phosphate -> CO2 + 1-deoxy-D-xylulose5-phosphate in the cytosol. 1-Deoxy-D-xylulose-5-phosphate pyruvate-lyase (carboxylating) (EC 2.2.1.7), no gene assigned.